EMBL GEMs Romboutsia timonensis Marseille P326: Vitamins and Cofactor Biosynthesis
Organism: Romboutsia timonensis Marseille P326
3 reactions and 3 genes.
The model file names no subsystems; reactions are grouped by the subsystem or pathway that their identifiers have in BiGG, VMH, KEGG or MetaCyc, so a group may be only a fragment of its pathway.

1. Acyl Carrier Protein Synthase (ACPS), EC 3.6.1.-
   CoA + H2O -> 2 H+ + Pantetheine 4'-phosphate + Adenosine 3',5'-bisphosphate  (cytosol)
   Genes: BN7997_RS07190 [WP_071120152_1]

2. 2C-methyl-D-erythritol 2,4 cyclodiphosphate dehydratase (MECDPDH4)
   2-C-methyl-D-erythritol 2,4-cyclodiphosphate + H+ + Ferredoxin (reduced form 4:2) -> 1-hydroxy-2-methyl-2-(E)-butenyl 4-diphosphate + H2O + Ferredoxin (oxidized form 4:2)  (cytosol)
   Genes: ispG [WP_071119915_1]

3. Phosphopantothenate-cysteine ligase (PPNCL), EC 6.3.2.5
   D-4'-Phosphopantothenate + CTP + L-Cysteine -> N-((R)-4-Phosphopantothenoyl)-L-cysteine + CDP + H+ + Phosphate  (cytosol)
   Genes: coaBC [WP_071119646_1]

Genes: BN7997_RS07190, ispG, coaBC